2259134.3 (emmamglass/ProbioticsAndWomensHealth), a genome-scale metabolic model of Sutterella megalosphaeroides: subsystems with one or two reactions
The model file names no subsystems; reactions are grouped by the subsystem or pathway that their identifiers have in BiGG, VMH, KEGG or MetaCyc, so a group may be only a fragment of its pathway.
Identifiers like rpne:NCTC8284_03738 are KEGG genes, often of other species, which seem to stand in for this genome's matching genes.

- Molybdopterin + ATP <=> 5'-O-{[({[(5aR,8R,9aR)-2-amino-4-oxo-6-sulfanyl-7-sulfido-3,5,5a,8,9a,10-hexahydro-4H-pyrano[3,2-g]pteridin-8-yl]methoxy}phosphinato)oxy]phosphinato}adenosine + PPi in the cytosol. ATP:molybdopterin adenylyltransferase (EC 2.7.7.75), encoded by rpne:NCTC8284_03738 or bbay:A4V04_07180.
- Molybdate + 5'-O-{[({[(5aR,8R,9aR)-2-amino-4-oxo-6-sulfanyl-7-sulfido-3,5,5a,8,9a,10-hexahydro-4H-pyrano[3,2-g]pteridin-8-yl]methoxy}phosphinato)oxy]phosphinato}adenosine + H+ <=> Mo-molybdopterin + H2O + AMP in the cytosol. Adenylyl-Molybdopterin:Molybdate Molybdate Transferase (Amp-Forming) (EC 2.10.1.1), encoded by aai:AARI_04680 or gho:AL542_04300 or iva:Isova_2221 or mnr:ACZ75_25005 or lxl:KDY119_02433 or sutt:SUTMEG_19150 or sutt:SUTMEG_20020.
Subsystem: molybdenum cofactor biosynthesis

- L-Ascorbate 6-phosphate + H2O <=> 3-keto-L-gulonate-6-phosphate in the cytosol. L-ascorbate 6-phosphate lactonase (EC 3.1.1.-), encoded by plut:EI981_01725.
- Glucurone + 2 H2O + NAD <=> D-Glucarate + NADH + 3 H+ in the cytosol. D-Glucuronolactone:NAD+ oxidoreductase (EC 1.2.1.3), encoded by sutt:SUTMEG_12740.
Subsystem: Ascorbate and aldarate metabolism

- 15(S)-HPETE + 2 GSH => Oxidized glutathione + 15(S)-HETE + H2O in the cytosol. Glutathione: 15-HPETE oxidoreductase (EC 1.11.1.9), encoded by dori:FH5T_03130.
- 5(S)-HPETE + 2 GSH => 5-HETE + H2O + Oxidized glutathione in the cytosol. Glutathione: 5-HPETE oxidoreductase (EC 1.11.1.9), encoded by dori:FH5T_03130.
Subsystem: Arachidonic acid metabolism

- 3-Oxostearoyl-CoA + NADPH + H+ <=> 3-Hydroxystearoyl-CoA + NADP in the cytosol. rxn07573 (EC 1.1.1.-), encoded by sutt:SUTMEG_18910 or sutt:SUTMEG_12700.
Subsystem: Biosynthesis of unsaturated fatty acids

- H+ + H2CO3 <=> H2O + CO2 in the cytosol. Carbonic acid hydro-lyase (EC 4.2.1.1), encoded by cij:WG74_12380 or sutt:SUTMEG_13120 or alg:AQULUS_11450.
Subsystem: cyanate degradation

- H2O + Trehalose 6-phosphate <=> beta-D-Glucose + beta-D-Glucose 6-phosphate in the cytosol. R06113 (EC 3.2.1.122, 3.2.1.93), encoded by elp:P12B_c3817.
Subsystem: trehalose degradation I (low osmolarity)

- 6-Thioinosine 5'-monophosphate + H2O + NAD <=> 6-Thioxanthine 5'-monophosphate + NADH + H+ in the cytosol. 6-thioinosine 5'-monophosphate:NAD+ oxidoreductase (EC 1.1.1.205), encoded by sutt:SUTMEG_17520 or metf:CFE53_00535.
- 6-Thioxanthine 5'-monophosphate + H2O + ATP + L-Glutamine <=> 6-Thioguanosine monophosphate + PPi + AMP + L-Glutamate + 3 H+ in the cytosol. 6-Thioxanthine 5'-Monophosphate:L-Glutamine Amido-Ligase (Amp-Forming) (EC 6.3.5.2), encoded by sutt:SUTMEG_17530.
Subsystem: Drug metabolism - other enzymes

- 5-Methylthioadenosine + H2O + H+ <=> 5'-Deoxy-5'-methylthioinosine + NH3 in the cytosol. S-Methyl-5'-Thioadenosine Amidohydrolase (EC 3.5.4.31), encoded by sutt:SUTMEG_20400.
- HYXN + methylthioribose-1-phosphate => Phosphate + 5'-Deoxy-5'-methylthioinosine in the cytosol. S-Methyl-5'-Thioinosine:Phosphate S-Methyl-5-Thio-Alpha-D-Ribosyl-Transferase (EC 2.4.2.44), encoded by sutt:SUTMEG_07820.
Subsystem: S-methyl-5'-thioadenosine degradation III

- Acrylamide + H2O => Acrylate + NH3 in the cytosol. Acrylamidase (EC 3.5.1.4), encoded by lagg:B0E33_10030.
- NH3 + PACT => Benzyl cyanide + 2 H2O + H+ in the cytosol. NIT2 (NITRILASE 2) (EC 3.5.5.1), encoded by dar:Daro_3329.
Subsystem: Styrene degradation

- 2-Chloro-5-methyl-cis-dienelactone + H2O <=> 2-Chloro-5-methylmaleylacetate + H+ in the cytosol. Dienelactone Hydrolase (EC 3.1.1.45), encoded by lgl:AO203_08880.
- 3-Chloro-2-methylmaleylacetate + H+ => 3-Chloro-2-methyldienelactone + H2O in the cytosol. Dienelactone Hydrolase (EC 3.1.1.45), encoded by lgl:AO203_08880.
Subsystem: Toluene degradation

- cis-Aconitate + H+ => Itaconate + CO2 in the cytosol. cis-Aconitate carboxy-lyase (EC 4.1.1.6), encoded by frp:AX769_07395.
Subsystem: C5-Branched dibasic acid metabolism

- Phosphoenolpyruvate + Glycerone => Pyruvate + Glycerone-phosphate in the cytosol. Phosphoenolpyruvate:glycerone phosphotransferase (EC 2.7.1.121), encoded by cug:C1N91_08300.
Subsystem: glycerol degradation V

- Glu-tRNA(Gln) + H2O + ATP + L-Glutamine <=> Gln-tRNA(Gln) + ADP + Phosphate + L-Glutamate + H+ in the cytosol. Glu-Trna(Gln):L-Glutamine Amido-Ligase(Adp-Forming) (EC 6.3.5.7), encoded by sutt:SUTMEG_01780 or sutt:SUTMEG_01790 or sutt:SUTMEG_01800.
- Asn-tRNA(Asn) + ADP + Phosphate + L-Glutamate + 2 H+ <=> Asp-tRNA(Asn) + H2O + ATP + L-Glutamine in the cytosol. Asp-tRNA(Asn):L-glutamine amido-ligase (ADP-forming) (EC 6.3.5.6), encoded by sutt:SUTMEG_01780 or sutt:SUTMEG_01790 or sutt:SUTMEG_01800.
Subsystem: Aminoacyl-tRNA biosynthesis

- Plasmenylethanolamine + H2O <=> 2-Acyl-1-(1-alkenyl)-sn-glycero-3-phosphate + H+ + Aminoethanol in the cytosol. R07385 (EC 3.1.4.4), encoded by fsi:Flexsi_0525.
Subsystem: Ether lipid metabolism

- (2E)-5-Methylhexa-2,4-dienoyl-CoA + H2O <=> 3-Hydroxy-5-methylhex-4-enoyl-CoA in the cytosol. 3-hydroxy-5-methylhex-4-enoyl-CoA hydro-lyase (EC 4.2.1.-, 4.2.1.17), encoded by rav:AAT18_02535.
Subsystem: Geraniol degradation

- 3-Hydroxybutanoyl-CoA <=> H2O + Crotonyl-CoA in the cytosol. Atech2 (EC 4.2.1.119, 4.2.1.17, 4.2.1.55), encoded by rav:AAT18_02535.
Subsystem: unsaturated, even numbered fatty acid beta-oxidation

- beta-D-Glucosyl-2-coumarinate + H2O <=> 2-Coumarinate + beta-D-Glucose in the cytosol. Beta-D-Glucosyl-2-Coumarinate Glucohydrolase (EC 3.2.1.21), encoded by mfol:DXT68_14260.
Subsystem: Phenylpropanoid biosynthesis

- GDP-mannose + Dolichyl phosphate + H+ <=> Dolichyl phosphate D-mannose + GDP in the cytosol. GDPmannose:dolichyl-phosphate O-beta-D-mannosyltransferase (EC 2.4.1.83), encoded by malk:MalAC0309_1547.
Subsystem: N-Glycan biosynthesis

- (2-Naphthyl)methanol + NAD <=> 2-Naphthaldehyde + NADH + H+ in the cytosol. Alcohol:Nad+ Oxidoreductase (EC 1.1.1.1), encoded by abut:Ami103574_05030 or bpw:WESB_2104.
- 1-Naphthalenemethanol + NAD <=> 1-Naphthaldehyde + NADH + H+ in the cytosol. 1-Hydroxymethylnaphthalene:Nad+ Oxidoreductase (EC 1.1.1.1), encoded by abut:Ami103574_05030 or bpw:WESB_2104.
Subsystem: Naphthalene degradation

- Retinol + NAD <=> Retinal + NADH + H+ in the cytosol. Retinol Dehydrogenase (EC 1.1.1.1, 1.1.1.105), encoded by abut:Ami103574_05030 or bpw:WESB_2104.
Subsystem: Retinol metabolism

- ATP + Acetate <=> Acetylphosphate + ADP in the cytosol. Acetate Kinase (Ec:2.7.2.1) (EC 2.7.2.15), encoded by achr:C2U31_11105.
- Taurine + (5-L-Glutamyl)-peptide <=> 5-Glutamyl-taurine + Peptide in the cytosol. (5-L-Glutamyl)-Peptide:Taurine 5-Glutamyltransferase (EC 2.3.2.2), encoded by sutt:SUTMEG_06500.
Subsystem: Taurine and hypotaurine metabolism

- N-Cyclohexylformamide + H+ <=> Cyclohexyl isocyanide + H2O in the cytosol. N-cyclohexylformamide hydro-lyase (EC 4.2.1.103), encoded by lrz:BJI69_17595.
Subsystem: Caprolactam degradation

- D-Ribulose5-phosphate <=> D-Arabinose5-phosphate in the cytosol. D-Arabinose-5-Phosphate Aldose-Ketose-Isomerase (EC 5.3.1.13), encoded by sutt:SUTMEG_14560 or sutt:SUTMEG_00870.
Subsystem: superpathway of (Kdo)2-lipid A biosynthesis

- 1,3,10,11,12-pentahydroxytetracene-2-carboxamide + S-Adenosyl-L-methionine => 6-Methylpretetramide + S-Adenosyl-homocysteine + H+ in the cytosol. S-adenosyl-L-methionine:pretetramid C-methyltransferase (EC 2.1.1.-, 2.1.1.M31), encoded by bok:DM82_3836.
Subsystem: Tetracycline biosynthesis

- Aminofructose 6-phosphate + ribose-5-phosphate <=> Iminoerythrose 4-phosphate + Sedoheptulose7-phosphate in the cytosol. 1-deoxy-1-imino-D-erythrose 4-phosphate synthase (EC 2.2.1.1), encoded by sutt:SUTMEG_04420.
Subsystem: Biosynthesis of ansamycins

- D-fructose-6-phosphate + Glyceraldehyde3-phosphate <=> D-Erythrose4-phosphate + D-Xylulose5-phosphate in the cytosol. Transketolase, Putative (EC 2.2.1.1), encoded by sutt:SUTMEG_04420.
- Glycerone-phosphate + D-Erythrose4-phosphate <=> Sedoheptulose 1,7-bisphosphate in the cytosol. Sedoheptulose 1,7-Bisphosphate D-Glyceraldehyde-3-Phosphate-Lyase (EC 4.1.2.-, 4.1.2.13), encoded by sutt:SUTMEG_20470.
Subsystem: Carbon fixation in photosynthetic organisms

- CMP-KDO + kdo2-lipid iva <=> Kdo3-lipid IVA + CMP + H+ in the cytosol. Cmp-3-Deoxy-D-Manno-Oct-2-Ulosonate:(Kdo)2-Lipid Iva 3-Deoxy-D-Manno-Oct-2-Ulosonate Transferase [(2->8) Glycosidic Bond-Forming] (EC 2.4.99.14), encoded by sutt:SUTMEG_00450 or hhl:Halha_2401 or hor:Hore_18890.
Subsystem: Kdo transfer to lipid IVA III (Chlamydia)

- Sucrose + H2O <=> D-Fructose + ALPHA-D-GLUCOSE in the cytosol. Sucrose Alpha-Glucohydrolase (EC 3.2.1.10, 3.2.1.20, 3.2.1.26), encoded by dco:SAMEA4475696_1400.
- UDP-glucose <=> UDP-galactose in the cytosol. 4-epimerase (EC 5.1.3.2), encoded by sutt:SUTMEG_00610.
Subsystem: Galactose metabolism

- UDP-N-acetylglucosamine + Undecaprenylphosphate <=> Undecaprenyl diphospho N-acetyl-glucosamine + UMP in the cytosol. Udp-N-Acetyl-D-Glucosamine:Undecaprenyl-Phosphate N-Acetyl-D-Glucosamine Phosphotransferase (EC 2.7.8.33), encoded by gur:Gura_3046.
Subsystem: enterobacterial common antigen biosynthesis

- L-Alanine <=> D-Alanine in the cytosol. ALAR (EC 5.1.1.1), encoded by sutt:SUTMEG_06810.
- ATP + 2 D-Alanine => ADP + Phosphate + H+ + Ala-Ala in the cytosol. ALAALAr (EC 6.3.2.4), encoded by sutt:SUTMEG_03980.
Subsystem: D-Alanine metabolism

- NAD + FMNH2 <=> NADH + FMN + H+ in the cytosol. FMNH2:NAD+ oxidoreductase (EC 1.5.1.-, 1.5.1.29, 1.5.1.39), encoded by ag:BAE07058.
- NADPH + FMN + H+ <=> NADP + FMNH2 in the cytosol. FMN reductase (EC 1.5.1.-, 1.5.1.29, 1.5.1.38), encoded by ag:BAE07058.
Subsystem: Butirosin and neomycin biosynthesis

- Inositol 1-phosphate + H2O => L-Inositol + Phosphate in the cytosol. 1D-myo-Inositol 1-phosphate phosphohydrolase (EC 3.1.3.25), encoded by sutt:SUTMEG_07900.
- Inositol 4-phosphate + H2O => Phosphate + L-Inositol in the cytosol. 1D-myo-Inositol 4-phosphate phosphohydrolase (EC 3.1.3.25), encoded by sutt:SUTMEG_07900.
Subsystem: Inositol phosphate metabolism

- (2Z,4E)-2-hydroxyhexa-2,4-dienedioate <=> (3E)-2-oxohex-3-enedioate in the cytosol. RXN-13120, no gene assigned.
Subsystem: orthanilate degradation

- 2-Hydroxymuconic semialdehyde + H2O + NAD <=> NADH + 2 H+ + (2Z,4E)-2-hydroxyhexa-2,4-dienedioate in the cytosol. rxn40789_c (EC 1.2.1.85), no gene assigned.
Subsystem: toluene degradation IV (aerobic) (via catechol)

- 5-phosphomevalonate + H+ => Isopentenyl phosphate + H2O + CO2 in the cytosol. phosphomevalonate decarboxylase, no gene assigned.
Subsystem: mevalonate pathway II (archaea)

- Geranyldiphosphate => (-)-beta-Phellandrene + PPi + H+ in the cytosol. (-)-Beta-Phellandrene Synthase (EC 4.2.3.52), no gene assigned.
Subsystem: oleoresin monoterpene volatiles biosynthesis

- 6 Oxidized-ferredoxins + 3 H2O + H2S <=> 6 Reduced-ferredoxins + 6 H+ + Sulfite in the cytosol. SULFITE-REDUCTASE-FERREDOXIN-RXN (EC 1.8.7.1), no gene assigned.
Subsystem: assimilatory sulfate reduction II

- Allysine + H2O + NAD(P)+ <=> 2 H+ + L-2-Aminoadipate + NADH-P-OR-NOP in the cytosol. L-Alpha-Aminoadipate Delta-Semialdehyde:Nad+ Oxidoreductase (EC 1.2.1.31), no gene assigned.
Subsystem: L-lysine degradation XI (mammalian)

- 16 H2O + 16 ATP + N2 + 8 Reduced-ferredoxins <=> 16 ADP + 16 Phosphate + 2 NH3 + 6 H+ + H2 + 8 Oxidized-ferredoxins in the cytosol. NITROGENASE-RXN (EC 1.18.6.1), no gene assigned.
Subsystem: nitrogen fixation I (ferredoxin)

- NAD + 2-Oxoadipate <=> NADH + H+ + (3E)-2-oxohex-3-enedioate in the cytosol. rxn44063_c, no gene assigned.
Subsystem: 2-amino-3-carboxymuconate semialdehyde degradation to glutaryl-CoA

- O2 + 3 H+ + Anthranilate + NADH-P-OR-NOP <=> CO2 + NH3 + Catechol + NAD(P)+ in the cytosol. Anthranilate Hydroxylase (EC 1.14.12.1), no gene assigned.
Subsystem: indole-3-acetate degradation

- H2O + 4-Hydroxyphenylacetate <=> Acetate + Quinol in the cytosol. 4-Hydroxyphenylacetate Hydrolase (EC 3.1.1.-, 3.1.1.2), no gene assigned.
Subsystem: Bisphenol degradation

- Nitrate [extracellular] + Nitrite [extracellular] <=> Nitrite [cytosol] + Nitrate [cytosol]. Trans-Rxn0-239.Cp, no gene assigned.
Subsystem: nitrate reduction I (denitrification)

- Pyruvate + L-Aspartate4-semialdehyde => 2 H2O + H+ + Dihydrodipicolinate in the cytosol. Dihydrodipicolinic Acid Synthase (EC 4.2.1.52), no gene assigned.
Subsystem: L-lysine biosynthesis I

- (2S)-2,3-bis{[(3R,7R,11R)-3,7,11,15-tetramethylhexadecyl]oxy}propyl phosphate + 8 NAD(P)+ <=> 2,3-Bis-O-(geranylgeranyl)glycerol 1-phosphate + 8 H+ + 8 NADH-P-OR-NOP in the cytosol. rxn46348_c (EC 1.3.1.101), no gene assigned.
- 16 Oxidized-ferredoxins + (2S)-2,3-bis{[(3R,7R,11R)-3,7,11,15-tetramethylhexadecyl]oxy}propyl phosphate <=> 16 H+ + 2,3-Bis-O-(geranylgeranyl)glycerol 1-phosphate + 16 Reduced-ferredoxins in the cytosol. rxn45744_c, no gene assigned.
Subsystem: archaetidylserine and archaetidylethanolamine biosynthesis

- p-Aminophenol + H2O + H+ <=> NH3 + Quinol in the cytosol. benzene-1,4-diol synthase (EC 3.5.4.-), no gene assigned.
Subsystem: 4-aminophenol degradation

- Isopentenyldiphosphate + Farnesyldiphosphate => trans,trans,cis-Geranylgeranyl diphosphate + PPi + H+ in the cytosol. Farnesyl Diphosphate:Isopentenyl Diphosphate Farnesyl Cistransferase (EC 2.5.1.-), no gene assigned.
Subsystem: rubber biosynthesis

- NAD + CoA + 4MOP <=> NADH + CO2 + Isovaleryl-CoA in the cytosol. 2Keto-4Methyl-Pentanoate-Dehydrog-Rxn.M (EC 1.2.1.25), no gene assigned.
Subsystem: L-leucine degradation I

- 3 H+ + H2S + L-Aspartate4-semialdehyde + 2 Reduced-ferredoxins <=> H2O + Homocysteine + 2 Oxidized-ferredoxins in the cytosol. rxn41427_c (EC 2.8.1.m), no gene assigned.
Subsystem: L-methionine biosynthesis IV (archaea)

- 2 Fe2+ [extracellular] <=> 2 Fe2+ [cytosol]. RXN-9458.ce, no gene assigned.
Subsystem: iron reduction and absorption

- L-2,4-Diaminobutyrate + 2 N5-formyl-N5-hydroxy-L-ornithine + 11 ATP + L-Glutamate + L-Lysine + L-Arginine + 2 L-Serine + L-Tyrosine + 2 L-Threonine <=> ferribactin + H2O + 11 PPi + 11 AMP + 22 H+ in the cytosol. rxn42091_c, no gene assigned.
- 2 N5-formyl-N5-hydroxy-L-ornithine + L-Glutamate + L-Lysine + L-Arginine + 2 L-Serine + L-Tyrosine + 2 L-Threonine + L-2,4-Diaminobutyrate <=> ferribactin + 12 H2O in the cytosol. RXN-11126, no gene assigned.
Subsystem: pyoverdine I biosynthesis

- Undecaprenyl diphospho N-acetyl-glucosamine + UDP-N-acetyl-D-mannosamine <=> N-Acetyl-beta-D-mannosaminyl-1,4-N-acetyl-D- glucosaminyldiphosphoundecaprenol + UDP in the cytosol. Udp-N-Acetyl-D-Mannosamine:N-Acetyl-Beta-D-Glucosaminyldiphosphoundecaprenol Beta-1,4-N-Acetylmannosaminyltransferase (EC 2.4.1.187), no gene assigned.
Subsystem: poly(ribitol phosphate) wall teichoic acid biosynthesis I (B. subtilis)

- CoA + CO + 5-Methyltetrahydrofolate => Acetyl-CoA + H+ + Tetrahydrofolate in the cytosol. rxn40099_c, no gene assigned.
Subsystem: Carbon fixation pathways in prokaryotes

- 2,3-Dihydroxy-3-methylvalerate + NAD(P)+ <=> H+ + 2-Aceto-2-hydroxybutanoate + NADH-P-OR-NOP in the cytosol. rxn43048_c (EC 1.1.1.383), no gene assigned.
Subsystem: L-isoleucine biosynthesis II

- H2O + NAD + L-Lysine <=> Allysine + NADH + NH3 + H+ in the cytosol. L-Lysine:NAD+ 6-oxidoreductase (deaminating) (EC 1.4.1.18), no gene assigned.
Subsystem: Tropane, piperidine and pyridine alkaloid biosynthesis